Peaxi162Scf00606g00073 targets (part 2 of 2)
Petunia axillaris, PlantRegMap

Method: promoter scan with the factor's binding motif, no further support

Genes with the motif in their promoter, continued:
Peaxi162Scf00265g00091, Peaxi162Scf00265g00313, Peaxi162Scf00266g00035, Peaxi162Scf00266g00081, Peaxi162Scf00266g00098, Peaxi162Scf00267g00132, Peaxi162Scf00267g01221, Peaxi162Scf00268g00911, Peaxi162Scf00268g01125, Peaxi162Scf00268g01133, Peaxi162Scf00268g01424, Peaxi162Scf00269g00079, Peaxi162Scf00269g01617, Peaxi162Scf00270g00024, Peaxi162Scf00270g00092, Peaxi162Scf00270g00915, Peaxi162Scf00271g00048, Peaxi162Scf00271g00133, Peaxi162Scf00271g00616, Peaxi162Scf00271g00832, Peaxi162Scf00271g00837, Peaxi162Scf00272g00049, Peaxi162Scf00274g00023, Peaxi162Scf00274g00051, Peaxi162Scf00274g00057,
Peaxi162Scf00274g00311, Peaxi162Scf00274g00343, Peaxi162Scf00274g00346, Peaxi162Scf00274g00438, Peaxi162Scf00274g00849, Peaxi162Scf00276g00122, Peaxi162Scf00280g00088, Peaxi162Scf00281g00094, Peaxi162Scf00281g00317, Peaxi162Scf00282g00062, Peaxi162Scf00282g00110, Peaxi162Scf00282g00133, Peaxi162Scf00282g00137, Peaxi162Scf00284g00412, Peaxi162Scf00286g00232, Peaxi162Scf00286g00911, Peaxi162Scf00286g01034, Peaxi162Scf00286g01035, Peaxi162Scf00287g00124, Peaxi162Scf00287g00141, Peaxi162Scf00287g01620, Peaxi162Scf00288g00096, Peaxi162Scf00290g00062, Peaxi162Scf00294g01311, Peaxi162Scf00295g00092,
Peaxi162Scf00295g01131, Peaxi162Scf00296g00124, Peaxi162Scf00297g00213, Peaxi162Scf00297g01027, Peaxi162Scf00298g00073, Peaxi162Scf00299g00310, Peaxi162Scf00299g00720, Peaxi162Scf00299g00724, Peaxi162Scf00299g00919, Peaxi162Scf00299g10118, Peaxi162Scf00300g00517, Peaxi162Scf00300g00834, Peaxi162Scf00301g00015, Peaxi162Scf00301g00516, Peaxi162Scf00301g00517, Peaxi162Scf00301g01111, Peaxi162Scf00303g01114, Peaxi162Scf00304g00085, Peaxi162Scf00304g00137, Peaxi162Scf00304g01115, Peaxi162Scf00304g10137, Peaxi162Scf00305g00616, Peaxi162Scf00305g01116, Peaxi162Scf00310g00082, Peaxi162Scf00310g00515,
Peaxi162Scf00311g00045, Peaxi162Scf00311g00116, Peaxi162Scf00311g01111, Peaxi162Scf00314g00086, Peaxi162Scf00314g00229, Peaxi162Scf00314g00235, Peaxi162Scf00314g00625, Peaxi162Scf00315g00073, Peaxi162Scf00315g00820, Peaxi162Scf00316g00001, Peaxi162Scf00316g00049, Peaxi162Scf00316g00327, Peaxi162Scf00316g00329, Peaxi162Scf00316g00521, Peaxi162Scf00318g00024, Peaxi162Scf00319g00015, Peaxi162Scf00321g00103, Peaxi162Scf00321g00216, Peaxi162Scf00321g00217, Peaxi162Scf00322g00145, Peaxi162Scf00322g00917, Peaxi162Scf00323g00620, Peaxi162Scf00323g00822, Peaxi162Scf00323g00925, Peaxi162Scf00324g00020,
Peaxi162Scf00327g00118, Peaxi162Scf00327g00121, Peaxi162Scf00328g00523, Peaxi162Scf00328g00724, Peaxi162Scf00328g00826, Peaxi162Scf00329g00054, Peaxi162Scf00330g00310, Peaxi162Scf00330g00910, Peaxi162Scf00330g01114, Peaxi162Scf00332g00112, Peaxi162Scf00332g00780, Peaxi162Scf00334g00123, Peaxi162Scf00336g00172, Peaxi162Scf00337g00075, Peaxi162Scf00337g00622, Peaxi162Scf00337g00815, Peaxi162Scf00338g00002, Peaxi162Scf00338g00218, Peaxi162Scf00339g01122, Peaxi162Scf00339g01130, Peaxi162Scf00340g00025, Peaxi162Scf00341g00821, Peaxi162Scf00342g00121, Peaxi162Scf00344g00056, Peaxi162Scf00344g01711,
Peaxi162Scf00347g00058, Peaxi162Scf00347g00120, Peaxi162Scf00347g00328, Peaxi162Scf00347g00519, Peaxi162Scf00347g00820, Peaxi162Scf00347g00919, Peaxi162Scf00352g00096, Peaxi162Scf00353g00013, Peaxi162Scf00353g00216, Peaxi162Scf00354g00067, Peaxi162Scf00354g00224, Peaxi162Scf00354g00314, Peaxi162Scf00355g00005, Peaxi162Scf00357g00017, Peaxi162Scf00357g00621, Peaxi162Scf00359g00620, Peaxi162Scf00360g00092, Peaxi162Scf00360g00813, Peaxi162Scf00361g00092, Peaxi162Scf00362g00249, Peaxi162Scf00362g00447, Peaxi162Scf00362g00830, Peaxi162Scf00362g01116, Peaxi162Scf00362g01119, Peaxi162Scf00362g01152,
Peaxi162Scf00363g00826, Peaxi162Scf00366g00029, Peaxi162Scf00366g00123, Peaxi162Scf00366g00316, Peaxi162Scf00366g00525, Peaxi162Scf00368g00015, Peaxi162Scf00368g00121, Peaxi162Scf00369t00051, Peaxi162Scf00370g00062, Peaxi162Scf00374g00417, Peaxi162Scf00374g00622, Peaxi162Scf00374g00720, Peaxi162Scf00374g00733, Peaxi162Scf00376g00064, Peaxi162Scf00376g00130, Peaxi162Scf00376g00324, Peaxi162Scf00376g00327, Peaxi162Scf00378g00118, Peaxi162Scf00378g00416, Peaxi162Scf00378g00635, Peaxi162Scf00380g00041, Peaxi162Scf00380g00216, Peaxi162Scf00380g00710, Peaxi162Scf00381g00038, Peaxi162Scf00384g00124,
Peaxi162Scf00384g00416, Peaxi162Scf00386g00311, Peaxi162Scf00386g00812, Peaxi162Scf00386g00922, Peaxi162Scf00388g00011, Peaxi162Scf00389g00932, Peaxi162Scf00389g00942, Peaxi162Scf00390g00225, Peaxi162Scf00390g00331, Peaxi162Scf00390g00530, Peaxi162Scf00390g00826, Peaxi162Scf00391g00008, Peaxi162Scf00391g00017, Peaxi162Scf00391g00048, Peaxi162Scf00391g00422, Peaxi162Scf00391g00425, Peaxi162Scf00391g00428, Peaxi162Scf00392g00518, Peaxi162Scf00394g00061, Peaxi162Scf00397g00524, Peaxi162Scf00398g00011, Peaxi162Scf00398g00042, Peaxi162Scf00398g00058, Peaxi162Scf00398g00615, Peaxi162Scf00399g00038,
Peaxi162Scf00399g00088, Peaxi162Scf00399g00097, Peaxi162Scf00399g00714, Peaxi162Scf00399g00810, Peaxi162Scf00399g00920, Peaxi162Scf00399g00924, Peaxi162Scf00401g00117, Peaxi162Scf00401g00122, Peaxi162Scf00401g00425, Peaxi162Scf00402g00512, Peaxi162Scf00402g00936, Peaxi162Scf00404g00009, Peaxi162Scf00404g00032, Peaxi162Scf00405g00171, Peaxi162Scf00406g00034, Peaxi162Scf00406g01118, Peaxi162Scf00407g00042, Peaxi162Scf00408g00321, Peaxi162Scf00408g00710, Peaxi162Scf00412g00069, Peaxi162Scf00413g00063, Peaxi162Scf00416g00025, Peaxi162Scf00416g00310, Peaxi162Scf00416g00417, Peaxi162Scf00418g00113,
Peaxi162Scf00420g00243, Peaxi162Scf00420g00330, Peaxi162Scf00420g00341, Peaxi162Scf00420g00346, Peaxi162Scf00420g00646, Peaxi162Scf00420g00836, Peaxi162Scf00420g00946, Peaxi162Scf00423g00410, Peaxi162Scf00423g00815, Peaxi162Scf00425g00036, Peaxi162Scf00426g00031, Peaxi162Scf00427g00048, Peaxi162Scf00429g00130, Peaxi162Scf00429g00714, Peaxi162Scf00431g00011, Peaxi162Scf00434g00017, Peaxi162Scf00434g00422, Peaxi162Scf00434g00624, Peaxi162Scf00435g00098, Peaxi162Scf00436g00044, Peaxi162Scf00436g00120, Peaxi162Scf00437g00026, Peaxi162Scf00437g00321, Peaxi162Scf00437g00326, Peaxi162Scf00439g00527,
Peaxi162Scf00440g00026, Peaxi162Scf00440g00111, Peaxi162Scf00442g00314, Peaxi162Scf00442g00526, Peaxi162Scf00442g00819, Peaxi162Scf00443g00001, Peaxi162Scf00443g00029, Peaxi162Scf00443g00041, Peaxi162Scf00444g00320, Peaxi162Scf00444g00423, Peaxi162Scf00445g00011, Peaxi162Scf00445g00064, Peaxi162Scf00446g00068, Peaxi162Scf00447g00066, Peaxi162Scf00450g00417, Peaxi162Scf00450g00732, Peaxi162Scf00450g00859, Peaxi162Scf00451g00332, Peaxi162Scf00451g00618, Peaxi162Scf00451g00722, Peaxi162Scf00456g10033, Peaxi162Scf00456t00002, Peaxi162Scf00457g00044, Peaxi162Scf00458g00002, Peaxi162Scf00458g00318,
Peaxi162Scf00459g00025, Peaxi162Scf00459g00837, Peaxi162Scf00460g00005, Peaxi162Scf00460g00041, Peaxi162Scf00460g00511, Peaxi162Scf00461g01116, Peaxi162Scf00462g00711, Peaxi162Scf00463g00035, Peaxi162Scf00463g00110, Peaxi162Scf00465g00015, Peaxi162Scf00466g00002, Peaxi162Scf00466g00045, Peaxi162Scf00469g00141, Peaxi162Scf00469g00813, Peaxi162Scf00470g00026, Peaxi162Scf00471g00071, Peaxi162Scf00472g00610, Peaxi162Scf00474g00519, Peaxi162Scf00474g00525, Peaxi162Scf00474g00732, Peaxi162Scf00475g00122, Peaxi162Scf00475g00416, Peaxi162Scf00477g00214, Peaxi162Scf00479g00119, Peaxi162Scf00479g00435,
Peaxi162Scf00481g00018, Peaxi162Scf00481g00052, Peaxi162Scf00481g00511, Peaxi162Scf00481g00619, Peaxi162Scf00482g00411, Peaxi162Scf00483g00027, Peaxi162Scf00484g00001, Peaxi162Scf00484g00066, Peaxi162Scf00485g00061, Peaxi162Scf00486g01028, Peaxi162Scf00487g00217, Peaxi162Scf00488g00067, Peaxi162Scf00488g00074, Peaxi162Scf00488g00924, Peaxi162Scf00488g00927, Peaxi162Scf00489g00023, Peaxi162Scf00490g00019, Peaxi162Scf00490g00311, Peaxi162Scf00493g00005, Peaxi162Scf00493g00436, Peaxi162Scf00496g00012, Peaxi162Scf00496g00075, Peaxi162Scf00498g00056, Peaxi162Scf00498t00001, Peaxi162Scf00500g00217,
Peaxi162Scf00501g00035, Peaxi162Scf00505g00212, Peaxi162Scf00517g00062, Peaxi162Scf00517g00314, Peaxi162Scf00517g00625, Peaxi162Scf00518g00025, Peaxi162Scf00519g00115, Peaxi162Scf00519g00314, Peaxi162Scf00521g00814, Peaxi162Scf00523g00017, Peaxi162Scf00524g00026, Peaxi162Scf00527g00017, Peaxi162Scf00527g00063, Peaxi162Scf00528g00045, Peaxi162Scf00529g00005, Peaxi162Scf00529g00011, Peaxi162Scf00530g00003, Peaxi162Scf00530g00018, Peaxi162Scf00530g00817, Peaxi162Scf00531g00015, Peaxi162Scf00531g00213, Peaxi162Scf00531g00214, Peaxi162Scf00533g00059, Peaxi162Scf00535g00024, Peaxi162Scf00535g00026,
Peaxi162Scf00535g00027, Peaxi162Scf00535g00046, Peaxi162Scf00535g00321, Peaxi162Scf00535g00733, Peaxi162Scf00535g00734, Peaxi162Scf00535t00061, Peaxi162Scf00536g00003, Peaxi162Scf00536g00915, Peaxi162Scf00538t00011, Peaxi162Scf00539g00066, Peaxi162Scf00539g00615, Peaxi162Scf00540g00008, Peaxi162Scf00540g00126, Peaxi162Scf00542g00059, Peaxi162Scf00543g00012, Peaxi162Scf00544g00033, Peaxi162Scf00547g00042, Peaxi162Scf00547g00610, Peaxi162Scf00548g00510, Peaxi162Scf00549g00023, Peaxi162Scf00549g10014, Peaxi162Scf00550g00052, Peaxi162Scf00550g00547, Peaxi162Scf00553g00538, Peaxi162Scf00553g00814,
Peaxi162Scf00555g00035, Peaxi162Scf00555g00055, Peaxi162Scf00555g00915, Peaxi162Scf00556g00035, Peaxi162Scf00557t00021, Peaxi162Scf00560g00129, Peaxi162Scf00560g00730, Peaxi162Scf00562g00051, Peaxi162Scf00563g00415, Peaxi162Scf00565g00036, Peaxi162Scf00566g00714, Peaxi162Scf00569g00049, Peaxi162Scf00569g00053, Peaxi162Scf00569t00001, Peaxi162Scf00571g00054, Peaxi162Scf00571g00523, Peaxi162Scf00572g00216, Peaxi162Scf00574g00011, Peaxi162Scf00575g00039, Peaxi162Scf00576g00120, Peaxi162Scf00576g00126, Peaxi162Scf00582g00076, Peaxi162Scf00583g00111, Peaxi162Scf00583g00215, Peaxi162Scf00584g00012,
Peaxi162Scf00584g00044, Peaxi162Scf00585g00008, Peaxi162Scf00585g00513, Peaxi162Scf00586g00512, Peaxi162Scf00588g00111, Peaxi162Scf00589g00047, Peaxi162Scf00589g00316, Peaxi162Scf00589g00320, Peaxi162Scf00589g00323, Peaxi162Scf00591g00053, Peaxi162Scf00591g00515, Peaxi162Scf00592g00443, Peaxi162Scf00594g00013, Peaxi162Scf00594g00524, Peaxi162Scf00595g00212, Peaxi162Scf00595g00415, Peaxi162Scf00595g00425, Peaxi162Scf00596g00210, Peaxi162Scf00597g00412, Peaxi162Scf00597t00051, Peaxi162Scf00603g00214, Peaxi162Scf00604g00026, Peaxi162Scf00608g00211, Peaxi162Scf00610g00340, Peaxi162Scf00611g00316,
Peaxi162Scf00612g00015, Peaxi162Scf00615g00312, Peaxi162Scf00618g00327, Peaxi162Scf00618g00332, Peaxi162Scf00618g00418, Peaxi162Scf00618g00629, Peaxi162Scf00619g00092, Peaxi162Scf00620g00026, Peaxi162Scf00620g00099, Peaxi162Scf00620g00218, Peaxi162Scf00620g00237, Peaxi162Scf00620g00418, Peaxi162Scf00620g00541, Peaxi162Scf00620g00621, Peaxi162Scf00622g00016, Peaxi162Scf00623g00041, Peaxi162Scf00624g00319, Peaxi162Scf00625g00027, Peaxi162Scf00629g00321, Peaxi162Scf00632g00012, Peaxi162Scf00638g00210, Peaxi162Scf00640g00057, Peaxi162Scf00640t00031, Peaxi162Scf00642g00038, Peaxi162Scf00643g00003,
Peaxi162Scf00645g00018, Peaxi162Scf00647g00014, Peaxi162Scf00647g00049, Peaxi162Scf00649g00008, Peaxi162Scf00649g00011, Peaxi162Scf00649t00021, Peaxi162Scf00650g00014, Peaxi162Scf00650g00016, Peaxi162Scf00650g00232, Peaxi162Scf00652g00013, Peaxi162Scf00655g00032, Peaxi162Scf00656g00014, Peaxi162Scf00658g00638, Peaxi162Scf00661t00001, Peaxi162Scf00663g00027, Peaxi162Scf00664g00012, Peaxi162Scf00664g00015, Peaxi162Scf00668g00443, Peaxi162Scf00672g00211, Peaxi162Scf00673g00434, Peaxi162Scf00673g00448, Peaxi162Scf00675g00711, Peaxi162Scf00677g10012, Peaxi162Scf00679g00013, Peaxi162Scf00679g00110,
Peaxi162Scf00679g00213, Peaxi162Scf00681g00227, Peaxi162Scf00682g00114, Peaxi162Scf00683g00016, Peaxi162Scf00683g00135, Peaxi162Scf00683g00158, Peaxi162Scf00683g00231, Peaxi162Scf00683g00340, Peaxi162Scf00684g00015, Peaxi162Scf00684g00132, Peaxi162Scf00684g00320, Peaxi162Scf00684g00421, Peaxi162Scf00687g00002, Peaxi162Scf00687g00021, Peaxi162Scf00688g00223, Peaxi162Scf00688g00310, Peaxi162Scf00688g00357, Peaxi162Scf00688g00431, Peaxi162Scf00689g00222, Peaxi162Scf00689g00342, Peaxi162Scf00689g00559, Peaxi162Scf00689g00564, Peaxi162Scf00691g00424, Peaxi162Scf00692g00415, Peaxi162Scf00692g00520,
Peaxi162Scf00695g00008, Peaxi162Scf00695g00213, Peaxi162Scf00699g00323, Peaxi162Scf00699g00413, Peaxi162Scf00699g00521, Peaxi162Scf00700g00051, Peaxi162Scf00700g00054, Peaxi162Scf00700g00062, Peaxi162Scf00700g00139, Peaxi162Scf00700g00427, Peaxi162Scf00702g00048, Peaxi162Scf00703g00025, Peaxi162Scf00706g00121, Peaxi162Scf00710g00013, Peaxi162Scf00710g00051, Peaxi162Scf00713g00216, Peaxi162Scf00715g00118, Peaxi162Scf00716g00429, Peaxi162Scf00716t00051, Peaxi162Scf00720g00046, Peaxi162Scf00720g10014, Peaxi162Scf00721g00044, Peaxi162Scf00725g00021, Peaxi162Scf00725g00022, Peaxi162Scf00725g00023,
Peaxi162Scf00732g00258, Peaxi162Scf00732g00317, Peaxi162Scf00732g00334, Peaxi162Scf00732g00338, Peaxi162Scf00735g00516, Peaxi162Scf00737g00043, Peaxi162Scf00739g00324, Peaxi162Scf00739g00426, Peaxi162Scf00740g00014, Peaxi162Scf00740g00559, Peaxi162Scf00740g00562, Peaxi162Scf00740g00565, Peaxi162Scf00744g00021, Peaxi162Scf00747g00011, Peaxi162Scf00747g00122, Peaxi162Scf00748g00085, Peaxi162Scf00750g00056, Peaxi162Scf00750g00057, Peaxi162Scf00751g00063, Peaxi162Scf00753g00063, Peaxi162Scf00753g00122, Peaxi162Scf00753g00440, Peaxi162Scf00756g00005, Peaxi162Scf00760g00022, Peaxi162Scf00760g00025,
Peaxi162Scf00760g00110, Peaxi162Scf00760g00129, Peaxi162Scf00760g00314, Peaxi162Scf00760g00324, Peaxi162Scf00760t00021, Peaxi162Scf00763g00330, Peaxi162Scf00763g00427, Peaxi162Scf00765g00049, Peaxi162Scf00767g00418, Peaxi162Scf00770g00037, Peaxi162Scf00772g00022, Peaxi162Scf00772g00067, Peaxi162Scf00774g00116, Peaxi162Scf00775g00611, Peaxi162Scf00776g00033, Peaxi162Scf00778g00013, Peaxi162Scf00780g00005, Peaxi162Scf00780g00046, Peaxi162Scf00782g00412, Peaxi162Scf00786g00012, Peaxi162Scf00786g00125, Peaxi162Scf00788g00033, Peaxi162Scf00788t00031, Peaxi162Scf00789g00054, Peaxi162Scf00789t00041,
Peaxi162Scf00791g00003, Peaxi162Scf00791g00313, Peaxi162Scf00791g00422, Peaxi162Scf00791g10011, Peaxi162Scf00795g00028, Peaxi162Scf00795g00310, Peaxi162Scf00798g00318, Peaxi162Scf00800g00034, Peaxi162Scf00802g00214, Peaxi162Scf00802g00235, Peaxi162Scf00802g00244, Peaxi162Scf00803g00223, Peaxi162Scf00803g00535, Peaxi162Scf00805g00517, Peaxi162Scf00808g00111, Peaxi162Scf00811g00334, Peaxi162Scf00811g00452, Peaxi162Scf00812g00041, Peaxi162Scf00815g00227, Peaxi162Scf00815g00314, Peaxi162Scf00815g00352, Peaxi162Scf00816g00048, Peaxi162Scf00818g00118, Peaxi162Scf00819g00039, Peaxi162Scf00819g00414,
Peaxi162Scf00822g00007, Peaxi162Scf00823g00010, Peaxi162Scf00823g00032, Peaxi162Scf00824g00019, Peaxi162Scf00825g00233, Peaxi162Scf00825g00311, Peaxi162Scf00828g00032, Peaxi162Scf00828g00116, Peaxi162Scf00830g00016, Peaxi162Scf00832g00021, Peaxi162Scf00833g00024, Peaxi162Scf00833g00532, Peaxi162Scf00835g00312, Peaxi162Scf00837g00517, Peaxi162Scf00839g00001, Peaxi162Scf00839g00235, Peaxi162Scf00843g00002, Peaxi162Scf00845g00120, Peaxi162Scf00847g00032, Peaxi162Scf00853g00016, Peaxi162Scf00853g00215, Peaxi162Scf00853g00433, Peaxi162Scf00853g00435, Peaxi162Scf00854t00041, Peaxi162Scf00858g00215,
Peaxi162Scf00859g00037, Peaxi162Scf00860g00435, Peaxi162Scf00876g00441, Peaxi162Scf00876g10023, Peaxi162Scf00878g00011, Peaxi162Scf00878g00026, Peaxi162Scf00882g00001, Peaxi162Scf00882g00012, Peaxi162Scf00883g00046, Peaxi162Scf00891g00220, Peaxi162Scf00892g00019, Peaxi162Scf00900g00113, Peaxi162Scf00901g00045, Peaxi162Scf00904g00453, Peaxi162Scf00904g00461, Peaxi162Scf00904g00464, Peaxi162Scf00904g00471, Peaxi162Scf00905g00018, Peaxi162Scf00907g00014, Peaxi162Scf00907g00027, Peaxi162Scf00907g10027, Peaxi162Scf00912g00146, Peaxi162Scf00912g10012, Peaxi162Scf00915g00121, Peaxi162Scf00915g00122,
Peaxi162Scf00915g00123, Peaxi162Scf00915g00253, Peaxi162Scf00916g00110, Peaxi162Scf00916g00123, Peaxi162Scf00916g00223, Peaxi162Scf00919g00310, Peaxi162Scf00919g00434, Peaxi162Scf00921g00003, Peaxi162Scf00921g00121, Peaxi162Scf00921g00252, Peaxi162Scf00924g00010, Peaxi162Scf00924g00021, Peaxi162Scf00928g00129, Peaxi162Scf00928g00130, Peaxi162Scf00928g00133, Peaxi162Scf00929g00711, Peaxi162Scf00931g00018, Peaxi162Scf00931g00119, Peaxi162Scf00932g00518, Peaxi162Scf00935g00005, Peaxi162Scf00935g00511, Peaxi162Scf00938g00115, Peaxi162Scf00939g00022, Peaxi162Scf00939g00023, Peaxi162Scf00939g00212,
Peaxi162Scf00939g00229, Peaxi162Scf00940g00110, Peaxi162Scf00941g00014, Peaxi162Scf00941g00114, Peaxi162Scf00942g00005, Peaxi162Scf00944g00138, Peaxi162Scf00947g00116, Peaxi162Scf00947g00421, Peaxi162Scf00949g00112, Peaxi162Scf00949g00113, Peaxi162Scf00951g00331, Peaxi162Scf00951g00342, Peaxi162Scf00952g00110, Peaxi162Scf00952g00314, Peaxi162Scf00953g00002, Peaxi162Scf00953g00217, Peaxi162Scf00953g00416, Peaxi162Scf00959g00318, Peaxi162Scf00961g00038, Peaxi162Scf00963g00001, Peaxi162Scf00964g00160, Peaxi162Scf00975g00005, Peaxi162Scf00975g00019, Peaxi162Scf00975g10015, Peaxi162Scf00978g00032,
Peaxi162Scf00978g00427, Peaxi162Scf00979g00022, Peaxi162Scf00980g00014, Peaxi162Scf00981g00018, Peaxi162Scf00981g00020, Peaxi162Scf00981g00021, Peaxi162Scf00982g00026, Peaxi162Scf00982g00214, Peaxi162Scf00983g00005, Peaxi162Scf00984g00117, Peaxi162Scf00988g00033, Peaxi162Scf00989g00006, Peaxi162Scf00992g00007, Peaxi162Scf00993g00120, Peaxi162Scf00994g00002, Peaxi162Scf00998g00033, Peaxi162Scf01003g10013, Peaxi162Scf01006g00001, Peaxi162Scf01010g00010, Peaxi162Scf01012g00021, Peaxi162Scf01013g00026, Peaxi162Scf01015g00113, Peaxi162Scf01021g00126, Peaxi162Scf01022g00326, Peaxi162Scf01024g00325,
Peaxi162Scf01024g00326, Peaxi162Scf01026g00243, Peaxi162Scf01027g00023, Peaxi162Scf01029g00213, Peaxi162Scf01029g00418, Peaxi162Scf01035g00011, Peaxi162Scf01035g00220, Peaxi162Scf01039g00238, Peaxi162Scf01042g00111, Peaxi162Scf01054g00016, Peaxi162Scf01060g00011, Peaxi162Scf01060g00143, Peaxi162Scf01064g00001, Peaxi162Scf01064t00021, Peaxi162Scf01066g00015, Peaxi162Scf01067g00113, Peaxi162Scf01070g00125, Peaxi162Scf01073g00018, Peaxi162Scf01073g00116, Peaxi162Scf01073g00117, Peaxi162Scf01075g00113, Peaxi162Scf01081g00015, Peaxi162Scf01081g00019, Peaxi162Scf01082g00028, Peaxi162Scf01086g00110,
Peaxi162Scf01092g00113, Peaxi162Scf01093g00011, Peaxi162Scf01105g00015, Peaxi162Scf01106g00012, Peaxi162Scf01108g00121, Peaxi162Scf01108g00310, Peaxi162Scf01115g00110, Peaxi162Scf01122g00020, Peaxi162Scf01129g00001, Peaxi162Scf01132g00321, Peaxi162Scf01132g00342, Peaxi162Scf01141g00035, Peaxi162Scf01142g00010, Peaxi162Scf01159g00227, Peaxi162Scf01160g00016, Peaxi162Scf01160g00150, Peaxi162Scf01161g00325, Peaxi162Scf01169g00214, Peaxi162Scf01172g00034, Peaxi162Scf01174g00006, Peaxi162Scf01174g00119, Peaxi162Scf01178g00119, Peaxi162Scf01181g00019, Peaxi162Scf01195g00116, Peaxi162Scf01205g00019,
Peaxi162Scf01208g00135, Peaxi162Scf01213g00004, Peaxi162Scf01216g00030, Peaxi162Scf01216g00039, Peaxi162Scf01216g00053, Peaxi162Scf01218g00013, Peaxi162Scf01218g00211, Peaxi162Scf01223t00001, Peaxi162Scf01227g00007, Peaxi162Scf01227g00030, Peaxi162Scf01228g00005, Peaxi162Scf01238g00223, Peaxi162Scf01241g00014, Peaxi162Scf01253g00018, Peaxi162Scf01257g00004, Peaxi162Scf01265g00123, Peaxi162Scf01269g00014, Peaxi162Scf01281g00001, Peaxi162Scf01284g00017, Peaxi162Scf01294g00031, Peaxi162Scf01294g00037, Peaxi162Scf01305g00004, Peaxi162Scf01305g00030, Peaxi162Scf01306g00019, Peaxi162Scf01309g00018,
Peaxi162Scf01310g00029, Peaxi162Scf01311g00020, Peaxi162Scf01311g00021, Peaxi162Scf01311g00022, Peaxi162Scf01311g00124, Peaxi162Scf01313g00230, Peaxi162Scf01313g00235, Peaxi162Scf01313g10029, Peaxi162Scf01318g00001, Peaxi162Scf01324g00249, Peaxi162Scf01333g00139, Peaxi162Scf01336g00018, Peaxi162Scf01336g00122, Peaxi162Scf01338g00001, Peaxi162Scf01343g00152, Peaxi162Scf01363g00020, Peaxi162Scf01372g00011, Peaxi162Scf01372g00023, Peaxi162Scf01415g00030, Peaxi162Scf01416g00119, Peaxi162Scf01434g00014, Peaxi162Scf01444g00003, Peaxi162Scf01446g00005, Peaxi162Scf01446g00012, Peaxi162Scf01452g00006,
Peaxi162Scf01464g00028, Peaxi162Scf01475g00001, Peaxi162Scf01479g00013, Peaxi162Scf01509g00012, Peaxi162Scf01514g00036, Peaxi162Scf01526g00014, Peaxi162Scf01527g00001, Peaxi162Scf01578g00019, Peaxi162Scf01591g00005, Peaxi162Scf01600g00007, Peaxi162Scf01615g00010, Peaxi162Scf01623g00017, Peaxi162Scf01633g00003, Peaxi162Scf01662g00005, Peaxi162Scf01662g00116, Peaxi162Scf01692g00003, Peaxi162Scf01694g00020, Peaxi162Scf01716g00006, Peaxi162Scf01732g00024, Peaxi162Scf01969g00020, Peaxi162Scf01969g00021, Peaxi162Scf02095g00009, Peaxi162Scf02095g00010, Peaxi162Scf02108g00011, Peaxi162Scf02133g00022,
Peaxi162Scf02490g00007, Peaxi162Scf02754g00118, Peaxi162Scf02851g00002, Peaxi162Scf03057g00005, Peaxi162Scf03375g00003, Peaxi162Scf03393g00016, Peaxi162Scf03596g00005, Peaxi162Scf03596g00007, Peaxi162Scf03603g00001, Peaxi162Scf03709g00004, Peaxi162Scf03768g00001, Peaxi162Scf03779g00019, Peaxi162Scf09064g00003, Peaxi162Scf47975g00003, Peaxi162Scf48856t00001, Peaxi162Scf70695g00005, Peaxi162Scf79264g00001, Peaxi162Scf79844g00003
